C5-Branched dibasic acid metabolism - Flavobacterium plurextorum
KEGG pathway fplu00660
Organism: Flavobacterium plurextorum (Prokaryotes > Bacteria > Bacteroidota > Flavobacterium)
The steps and any description are KEGG's general ones. This genome's genes are matched to them by orthology.
Class: Metabolism > Carbohydrate metabolism

Isoleucine biosynthesis, pyruvate => 2-oxobutanoate (module M00535, complete in this genome)
Step 1: Pyruvate => (R)-2-Methylmalate. Acetyl-CoA + Pyruvate + H2O <=> (R)-2-Methylmalate + CoA (R07399, EC 2.3.3.21). Catalysed by (R)-citramalate synthase: NLG42_06190.
Step 2: (R)-2-Methylmalate <=> 2-Methylmaleate. (R)-2-Methylmalate <=> 2-Methylmaleate + H2O (R03896, EC 4.2.1.35). Catalysed by 3-isopropylmalate/(R)-2-methylmalate dehydratase large subunit: leuC (NLG42_06205); 3-isopropylmalate/(R)-2-methylmalate dehydratase small subunit: leuD (NLG42_06200).
Step 3: 2-Methylmaleate <=> D-erythro-3-Methylmalate. 2-Methylmaleate + H2O <=> D-erythro-3-Methylmalate (R03898, EC 4.2.1.35). Catalysed by 3-isopropylmalate/(R)-2-methylmalate dehydratase large subunit: leuC; 3-isopropylmalate/(R)-2-methylmalate dehydratase small subunit: leuD.
Step 4: D-erythro-3-Methylmalate <=> 2-Oxobutanoate. 2-Oxobutanoate + CO2 + NADH + H+ <=> D-erythro-3-Methylmalate + NAD+ (R00994, EC 1.1.1.85). Catalysed by 3-isopropylmalate dehydrogenase: leuB (NLG42_06185), leuB (NLG42_15760).

Further reactions
  Pyruvate => (S)-2-Acetolactate. (S)-2-Acetolactate + CO2 <=> 2 Pyruvate (R00226, EC 2.2.1.6). Catalysed by acetolactate synthase I/II/III large subunit: ilvB (NLG42_15780); acetolactate synthase I/III small subunit: ilvN (NLG42_20505), ilvN (NLG42_15785).
  Itaconate <=> Itaconyl-CoA. ATP + Itaconate + CoA <=> ADP + Orthophosphate + Itaconyl-CoA (R02404, EC 6.2.1.5). Catalysed by succinyl-CoA synthetase alpha subunit: sucD (NLG42_15600); succinyl-CoA synthetase beta subunit: sucC (NLG42_11320).

Modules complete in this genome
  Isoleucine biosynthesis, pyruvate => 2-oxobutanoate (M00535)
